5-phospho-alpha-D-ribose 1-diphosphate biosynthesis in Clostridium senegalense

Class: Metabolic intermediate biosynthesis. Proteins placed by automatic annotation (unreviewed entries).

Sub-pathway: 5-phospho-alpha-D-ribose 1-diphosphate from D-ribose 5-phosphate (route I)
Step 1 of 1: ribose-phosphate diphosphokinase (EC 2.7.6.1). Genes: prs (G3M99_12690, A0A6M0H5V5)
  D-ribose 5-phosphate + ATP = 5-phospho-alpha-D-ribose 1-diphosphate + AMP + H(+) [RHEA:15609]

Not placed at a step:
Member: phosphopentomutase (EC 5.4.2.7). Genes: deoB (G3M99_01755, A0A6M0GZ66)
  2-deoxy-alpha-D-ribose 1-phosphate = 2-deoxy-D-ribose 5-phosphate [RHEA:27658]
  alpha-D-ribose 1-phosphate = D-ribose 5-phosphate [RHEA:18793]
